Organism: Henriciella mobilis. Proteins placed by automatic annotation (unreviewed entries).

Sub-pathway: adenosylcobalamin from cob(II)yrinate a,c-diamide
Step 2 of 7: corrinoid adenosyltransferase (EC 2.5.1.17). Genes: D1223_06005 (A0A399RF50)
  2 cob(II)alamin + reduced [electron-transfer flavoprotein] + 2 ATP = 2 adenosylcob(III)alamin + 2 triphosphate + oxidized [electron-transfer flavoprotein] + 3 H(+) [RHEA:28671]
  2 cob(II)yrinate a,c diamide + reduced [electron-transfer flavoprotein] + 2 ATP = 2 adenosylcob(III)yrinate a,c-diamide + 2 triphosphate + oxidized [electron-transfer flavoprotein] + 3 H(+) [RHEA:11528]

Pathway: adenosylcobalamin biosynthesis (cofactor biosynthesis) in Henriciella mobilis.
